# Lysine biosynthesis - Pseudoxanthomonas koreensis
KEGG pathway pkq00300
Organism: Pseudoxanthomonas koreensis (Prokaryotes > Bacteria > other Gammaproteobacteria > Pseudoxanthomonas)
Projected from a reference pathway through KEGG orthologs, so not all of it need apply to this organism.
Only part of this genome's gene assignments is listed here.
Class: Metabolism > Amino acid metabolism

[Lysine biosynthesis, succinyl-DAP pathway, aspartate => lysine (module M00016, complete in this genome)]
1. L-Aspartate => 4-Phospho-L-aspartate. ATP + L-Aspartate <=> ADP + 4-Phospho-L-aspartate (R00480, EC 2.7.2.4). Catalysed by bifunctional aspartokinase / homoserine dehydrogenase 1: thrA (ACEJ41_04500); bifunctional diaminopimelate decarboxylase / aspartate kinase: ACEJ41_09980.
2. 4-Phospho-L-aspartate => L-Aspartate 4-semialdehyde. Reaction R02291.
3. L-Aspartate 4-semialdehyde => (2S,4S)-4-Hydroxy-2,3,4,5-tetrahydrodipicolinate. L-Aspartate 4-semialdehyde + Pyruvate <=> (2S,4S)-4-Hydroxy-2,3,4,5-tetrahydrodipicolinate + H2O (R10147, EC 4.3.3.7). Catalysed by 4-hydroxy-tetrahydrodipicolinate synthase: dapA (ACEJ41_03640), dapA (ACEJ41_03910).
4. (2S,4S)-4-Hydroxy-2,3,4,5-tetrahydrodipicolinate => 2,3,4,5-Tetrahydrodipicolinate. 2,3,4,5-Tetrahydrodipicolinate + NAD+ + H2O <=> (2S,4S)-4-Hydroxy-2,3,4,5-tetrahydrodipicolinate + NADH + H+ (R04198, EC 1.17.1.8). Catalysed by 4-hydroxy-tetrahydrodipicolinate reductase: dapB (ACEJ41_04825). Alternatively: 2,3,4,5-Tetrahydrodipicolinate + NADP+ + H2O <=> (2S,4S)-4-Hydroxy-2,3,4,5-tetrahydrodipicolinate + NADPH + H+ (R04199, EC 1.17.1.8). Catalysed by 4-hydroxy-tetrahydrodipicolinate reductase: dapB.
5. 2,3,4,5-Tetrahydrodipicolinate => N-Succinyl-2-L-amino-6-oxoheptanedioate. Succinyl-CoA + 2,3,4,5-Tetrahydrodipicolinate + H2O <=> CoA + N-Succinyl-2-L-amino-6-oxoheptanedioate (R04365, EC 2.3.1.117). Catalysed by 2,3,4,5-tetrahydropyridine-2,6-dicarboxylate N-succinyltransferase: dapD (ACEJ41_08975).
6. N-Succinyl-2-L-amino-6-oxoheptanedioate <=> N-Succinyl-LL-2,6-diaminoheptanedioate. Reaction R04475.
7. N-Succinyl-LL-2,6-diaminoheptanedioate => LL-2,6-Diaminoheptanedioate. N-Succinyl-LL-2,6-diaminoheptanedioate + H2O <=> Succinate + LL-2,6-Diaminoheptanedioate (R02734, EC 3.5.1.18). Catalysed by succinyl-diaminopimelate desuccinylase: dapE (ACEJ41_08965).
8. LL-2,6-Diaminoheptanedioate <=> meso-2,6-Diaminoheptanedioate (R02735, EC 5.1.1.7). Catalysed by diaminopimelate epimerase: dapF (ACEJ41_11885).
9. meso-2,6-Diaminoheptanedioate => L-Lysine. meso-2,6-Diaminoheptanedioate <=> L-Lysine + CO2 (R00451, EC 4.1.1.20). Catalysed by bifunctional diaminopimelate decarboxylase / aspartate kinase: ACEJ41_09980.

[Further reactions]
UDP-N-acetylmuramoyl-L-alanyl-gamma-D-glutamyl-meso-2,6-diaminopimelate => UDP-N-acetylmuramoyl-L-alanyl-D-glutamyl-6-carboxy-L-lysyl-D-alanyl-D-alanine. ATP + UDP-N-acetylmuramoyl-L-alanyl-gamma-D-glutamyl-meso-2,6-diaminopimelate + D-Alanyl-D-alanine <=> ADP + Orthophosphate + UDP-N-acetylmuramoyl-L-alanyl-D-glutamyl-6-carboxy-L-lysyl-D-alanyl-D-alanine (R04617, EC 6.3.2.10). Catalysed by UDP-N-acetylmuramoyl-tripeptide--D-alanyl-D-alanine ligase: murF (ACEJ41_02030).
L-Homoserine <=> L-Aspartate 4-semialdehyde. L-Homoserine + NAD+ <=> L-Aspartate 4-semialdehyde + NADH + H+ (R01773, EC 1.1.1.3). Catalysed by bifunctional aspartokinase / homoserine dehydrogenase 1: thrA.
L-Homoserine <=> L-Aspartate 4-semialdehyde. L-Homoserine + NADP+ <=> L-Aspartate 4-semialdehyde + NADPH + H+ (R01775, EC 1.1.1.3). Catalysed by bifunctional aspartokinase / homoserine dehydrogenase 1: thrA.

[Modules complete in this genome]
Lysine biosynthesis, DAP dehydrogenase pathway, aspartate => lysine (M00526)
Lysine biosynthesis, succinyl-DAP pathway, aspartate => lysine (M00016)
